Riboflavin metabolism in unclassified Ruminococcaceae (metagenomic species pangenome msp_2054)
Subsystem of Gut microbiome atlas model msp_2054, a genome-scale metabolic model of unclassified Ruminococcaceae (metagenomic species pangenome msp_2054). It holds 6 reactions.
The model file names no subsystems; reactions are grouped by the subsystem or pathway that their identifiers have in BiGG, VMH, KEGG or MetaCyc, so a group may be only a fragment of its pathway.

1. GTP 7,8-8,9-dihydrolase (pyrophosphate-forming) (rxn00300), EC 3.5.4.25
   3 H2O + GTP => PPi + Formate + H+ + 2,5-Diamino-6-(5'-phosphoribosylamino)-4-pyrimidineone  (cytosol)

2. pyrimidine phosphatase (rxn05039), EC 3.1.3.-
   H2O + 5-Amino-6--5-phosphoribitylaminouracil => Phosphate + H+ + 4--1-D-Ribitylamino-5-aminouracil  (cytosol)

3. 3,4-Dihydroxy-2-butanone 4-phosphate synthase (rxn05040), EC 4.1.99.12
   D-Ribulose5-phosphate => Formate + H+ + 3-4-dihydroxy-2-butanone4-phosphate  (cytosol)

4. ATP:FMN adenylyltransferase (rxn00122), EC 2.7.7.2
   ATP + FMN => PPi + FAD  (cytosol)

5. Riboflavin-5-phosphate phosphohydrolase (acid optimum) (rxn00391), EC 3.1.3.2
   H2O + FMN => Phosphate + H+ + Riboflavin  (cytosol)

6. ATP:riboflavin 5'-phosphotransferase (rxn00392), EC 2.7.1.26
   ATP + Riboflavin => ADP + FMN  (cytosol)